A KEGG organism pathway
Organism: Weissella paramesenteroides (Prokaryotes > Bacteria > Bacilli > Weissella)
The steps and any description are KEGG's general ones. This genome's genes are matched to them by orthology.

Reactions:
  5-Oxopentanoate <=> Glutarate. 5-Oxopentanoate + NAD+ + H2O <=> Glutarate + NADH + H+ (R02401, EC 1.2.1.20). Catalysed by succinate-semialdehyde dehydrogenase / glutarate-semialdehyde dehydrogenase: CO680_04005, CO680_08945.
  (S)-3-Hydroxybutanoyl-CoA <=> Acetoacetyl-CoA. (S)-3-Hydroxybutanoyl-CoA + NAD+ <=> Acetoacetyl-CoA + NADH + H+ (R01975, EC 1.1.1.35). Catalysed by 3-hydroxyacyl-CoA dehydrogenase: CO680_05650, CO680_07355.
  Enzyme N6-(dihydrolipoyl)lysine => Enzyme N6-(lipoyl)lysine. Enzyme N6-(dihydrolipoyl)lysine + NAD+ <=> Enzyme N6-(lipoyl)lysine + NADH + H+ (R07618, EC 1.8.1.4). Catalysed by dihydrolipoyl dehydrogenase: lpdA (CO680_03120).

The pathway described above: Lysine degradation - Weissella paramesenteroides
KEGG pathway wpa00310
Class: Metabolism > Amino acid metabolism
